EMBL GEMs Coriobacterium glomerans PW2: Energy Metabolism
Organism: Coriobacterium glomerans PW2
3 reactions and 4 genes.
The model file names no subsystems; reactions are grouped by the subsystem or pathway that their identifiers have in BiGG, VMH, KEGG or MetaCyc, so a group may be only a fragment of its pathway.

1. Quinon:iron(III) oxidoreductase (FERIRDe)
   2 Fe3+ [extracellular space] + Ubiquinol [cytosol] → 2 Fe2+ [extracellular space] + 2 H+ [extracellular space] + Ubiquinone [cytosol]

2. NADH dehydrogenase (NADHDH)
   3 H+ [cytosol] + NADH [cytosol] + Ubiquinone [cytosol] → NAD+ [cytosol] + 2 H+ [extracellular space] + Ubiquinol [cytosol]
   Genes: WP_013708039.1 or WP_013708694.1

3. Succinate dehydrogenase cytochrome b (SUCD3)
   FADH2 + Ubiquinone → FAD + Ubiquinol  (cytosol)
   Genes: WP_013708397.1 or WP_083809974.1